DNA damage response > homologous recombination repair (HR) > ssDNA endonuclease (COM1/SAE2)
Physcomitrium patens, MapMan bin assignment (PLAZA 5.0)

Identifier: 14.3.7
Parent bin: DNA damage response > homologous recombination repair (HR)

Genes assigned to this bin (1):
- LOC112293510 (uncharacterized LOC112293510)
